Organism: Tardibacter chloracetimidivorans. Proteins placed by automatic annotation (unreviewed entries).

Member: cytochrome-c oxidase (EC 7.1.1.9). Genes: BSL82_09875 (A0A1L3ZVE2), BSL82_19310 (A0A1L4A106)
  4 Fe(II)-[cytochrome c] + O2 + 8 H(+)(in) = 4 Fe(III)-[cytochrome c] + 2 H2O + 4 H(+)(out) [RHEA:11436]
Other members. Genes: BSL82_19325 (A0A1L4A122)

Pathway: oxidative phosphorylation (energy metabolism) in Tardibacter chloracetimidivorans.
